MapMan bin: Protein biosynthesis > organelle machinery > mitochondrial ribosome > small ribosomal subunit proteome > component mtRPS21 or psRPS21
Species: Cardamine hirsuta
Database: MapMan bin assignment (PLAZA 5.0)
Identifier: 17.7.1.2.18
Parent bin: Protein biosynthesis > organelle machinery > mitochondrial ribosome > small ribosomal subunit proteome

Genes assigned to this bin (2):
- CARHR148360
- CARHR277140
